Organism: Marchantia polymorpha
Source: MapMan bin assignment (PLAZA 5.0)

Genes assigned to this bin (1):
- Mapoly0002s0340

MapMan bin: RNA biosynthesis > RNA polymerase II-dependent transcription > transcription co-activation > MEDIATOR complex > other components > component MED26
Identifier: 15.3.4.4.5.2
Parent bin: RNA biosynthesis > RNA polymerase II-dependent transcription > transcription co-activation > MEDIATOR complex > other components
